L-proline degradation into L-glutamate in Pseudomonas laurylsulfativorans

Class: Amino-acid degradation. Proteins placed by automatic annotation (unreviewed entries).

Sub-pathway: L-glutamate from L-proline
Step 2 of 2: L-glutamate gamma-semialdehyde dehydrogenase (EC 1.2.1.88); proline dehydrogenase (EC 1.5.5.2). Genes: putA (B0D71_25860, A0A2S3VHT0)
  L-glutamate 5-semialdehyde + NAD(+) + H2O = L-glutamate + NADH + 2 H(+) [RHEA:30235]
  L-proline + a quinone = (S)-1-pyrroline-5-carboxylate + a quinol + H(+) [RHEA:23784]
